Transport, periplasmatic in Acidaminococcus fermentans DSM 20731
Subsystem of AGORA2 Acidaminococcus fermentans DSM 20731, a genome-scale metabolic model of Acidaminococcus fermentans DSM 20731, version 2.01. It holds 262 reactions.

1. 1,5-Diaminopentane diffusion extracellular to periplasm
   1,5-Diaminopentane [extracellular space] <=> 1,5-Diaminopentane [periplasm]

2. 1,5-Diaminopentane (cadaverine) export, periplasmatic
   1,5-Diaminopentane [cytosol] => 1,5-Diaminopentane [periplasm]

3. 2-Demethylmenaquinone 8 diffusion extracellular to periplasm
   2-Demethylmenaquinone 8 [extracellular space] <=> 2-Demethylmenaquinone 8 [periplasm]

4. 2-Demethylmenaquinone 8 uptake via ABC transporter, periplasmatic
   2-Demethylmenaquinone 8 [periplasm] + ATP [cytosol] + H2O [cytosol] => 2-Demethylmenaquinone 8 [cytosol] + ADP [cytosol] + H+ [cytosol] + phosphate [cytosol]

5. 3-methyl-2-oxopentanoate diffusion extracellular to periplasm
   3-methyl-2-oxopentanoate [extracellular space] <=> 3-methyl-2-oxopentanoate [periplasm]

6. 3-Methyl-2-oxopentanoate transport via proton symport reversible, periplasmatic
   3-methyl-2-oxopentanoate [periplasm] + H+ [periplasm] <=> 3-methyl-2-oxopentanoate [cytosol] + H+ [cytosol]

7. 4-Aminobenzoate diffusion extracellular to periplasm
   4-Aminobenzoate [extracellular space] <=> 4-Aminobenzoate [periplasm]

8. 4-aminobenzoic acid transport via proton symport, periplasmatic
   4-Aminobenzoate [periplasm] + H+ [periplasm] => 4-Aminobenzoate [cytosol] + H+ [cytosol]

9. 7-Aminoclonazepam diffusion extracellular to periplasm
   7-Aminoclonazepam [extracellular space] <=> 7-Aminoclonazepam [periplasm]

10. 7-Aminoclonazepam transport, reversible, hypothetical reaction, periplasmatic
   7-Aminoclonazepam [periplasm] <=> 7-Aminoclonazepam [cytosol]

11. N-acetyl-D-glucosamine diffusion extracellular to periplasm
   N-acetyl-D-glucosamine [extracellular space] <=> N-acetyl-D-glucosamine [periplasm]

12. N-Acetyl-D-glucosamine transport via PEP:Pyr PTS, periplasmatic
   N-acetyl-D-glucosamine [periplasm] + Phosphoenolpyruvate [cytosol] => N-acetyl-D-glucosamine 6-phosphate(2-) [cytosol] + Pyruvate [cytosol]

13. Transport of Pyruvate Reversible via Proton Symport, periplasmatic
   H+ [periplasm] + Pyruvate [periplasm] <=> H+ [cytosol] + Pyruvate [cytosol]

14. cis-Aconitate diffusion extracellular to periplasm
   cis-Aconitate [extracellular space] <=> cis-Aconitate [periplasm]

15. cis-Aconitate transport via proton symport irreversible, periplasmatic
   cis-Aconitate [periplasm] + H+ [periplasm] => cis-Aconitate [cytosol] + H+ [cytosol]

16. acetate diffusion extracellular to periplasm
   Acetate [extracellular space] <=> Acetate [periplasm]

17. acetate transporter, periplasmatic
   Acetate [periplasm] <=> Acetate [cytosol]

18. Adenine diffusion extracellular to periplasm
   Adenine [extracellular space] <=> Adenine [periplasm]

19. adenine transport in via proton symport, periplasmatic
   Adenine [periplasm] + H+ [periplasm] => Adenine [cytosol] + H+ [cytosol]

20. Adenosine diffusion extracellular to periplasm
   Adenosine [extracellular space] <=> Adenosine [periplasm]

21. adenosine transport in via proton symport, periplasmatic
   Adenosine [periplasm] + H+ [periplasm] => Adenosine [cytosol] + H+ [cytosol]

22. Adenosylcobalamin diffusion extracellular to periplasm
   Adenosylcobalamin [extracellular space] <=> Adenosylcobalamin [periplasm]

23. 2-Oxoglutarate diffusion extracellular to periplasm
   2-Oxoglutarate [extracellular space] <=> 2-Oxoglutarate [periplasm]

24. 2-oxoglutarate reversible transport via symport, periplasmatic
   2-Oxoglutarate [periplasm] + H+ [periplasm] <=> 2-Oxoglutarate [cytosol] + H+ [cytosol]

25. L-alanine diffusion extracellular to periplasm
   L-alanine [extracellular space] <=> L-alanine [periplasm]

26. Alanine-Sodium symporter, periplasmatic
   L-alanine [periplasm] + Sodium [periplasm] <=> L-alanine [cytosol] + Sodium [cytosol]

27. 7-Amino Nitrozepam diffusion extracellular to periplasm
   7-Amino Nitrozepam [extracellular space] <=> 7-Amino Nitrozepam [periplasm]

28. 7-Amino Nitrozepam transport, reversible, hypothetical reaction, periplasmatic
   7-Amino Nitrozepam [periplasm] <=> 7-Amino Nitrozepam [cytosol]

29. Arbutin diffusion extracellular to periplasm
   Arbutin [extracellular space] <=> Arbutin [periplasm]

30. arbutin transport via PEP:Pyr PTS, periplasmatic
   Arbutin [periplasm] + Phosphoenolpyruvate [cytosol] => Arbutin 6-phosphate [cytosol] + Pyruvate [cytosol]

31. L-arginine diffusion extracellular to periplasm
   L-arginine [extracellular space] <=> L-arginine [periplasm]

32. Y+Lat2 Utilized Transport, periplasmatic
   L-arginine [periplasm] + Ornithine [cytosol] <=> L-arginine [cytosol] + Ornithine [periplasm]

33. Ornithine diffusion extracellular to periplasm
   Ornithine [extracellular space] <=> Ornithine [periplasm]

34. Arsenobetaine diffusion extracellular to periplasm
   Arsenobetaine [extracellular space] <=> Arsenobetaine [periplasm]

35. arsenobetaine transport in via proton symport, periplasmatic
   Arsenobetaine [periplasm] + H+ [periplasm] <=> Arsenobetaine [cytosol] + H+ [cytosol]

36. L-asparagine diffusion extracellular to periplasm
   L-asparagine [extracellular space] <=> L-asparagine [periplasm]

37. L-asparagine reversible transport via proton symport, periplasmatic
   L-asparagine [periplasm] + H+ [periplasm] <=> L-asparagine [cytosol] + H+ [cytosol]

38. Biotin diffusion extracellular to periplasm
   Biotin [extracellular space] <=> Biotin [periplasm]

39. butanesulfonate diffusion extracellular to periplasm
   butanesulfonate [extracellular space] <=> butanesulfonate [periplasm]

40. butanesulfonate transport via ABC system, periplasmatic
   ATP [cytosol] + butanesulfonate [periplasm] + H2O [cytosol] => ADP [cytosol] + butanesulfonate [cytosol] + H+ [cytosol] + phosphate [cytosol]

41. butyrate diffusion extracellular to periplasm
   Butyrate [extracellular space] <=> Butyrate [periplasm]

42. Butyrate Transport via Proton Symport, Reversible, periplasmatic
   Butyrate [periplasm] + H+ [periplasm] <=> Butyrate [cytosol] + H+ [cytosol]

43. calcium(2+) diffusion extracellular to periplasm, EC 3.6.3.8
   calcium(2+) [extracellular space] <=> calcium(2+) [periplasm]

44. Calcium transport via proton antiport, irreversible, periplasmatic
   calcium(2+) [periplasm] + H+ [cytosol] => calcium(2+) [cytosol] + H+ [periplasm]

45. Cob(I)alamin diffusion extracellular to periplasm
   Cob(I)alamin [extracellular space] <=> Cob(I)alamin [periplasm]

46. Cob(1)alamin transport via ABC system, periplasmatic, EC 3.6.3.33
   ATP [cytosol] + Cob(I)alamin [periplasm] + H2O [cytosol] => ADP [cytosol] + Cob(I)alamin [cytosol] + H+ [cytosol] + phosphate [cytosol]

47. Cob(II)alamin diffusion extracellular to periplasm
   Cob(II)alamin [extracellular space] <=> Cob(II)alamin [periplasm]

48. Cob(II)alamin transport via ABC system, periplasmatic
   ATP [cytosol] + Cob(II)alamin [periplasm] + H2O [cytosol] => ADP [cytosol] + Cob(II)alamin [cytosol] + H+ [cytosol] + phosphate [cytosol]

49. cadmium transport out via ABC system, periplasmatic
   ATP [cytosol] + Cadmium [cytosol] + H2O [cytosol] => ADP [cytosol] + Cadmium [periplasm] + H+ [cytosol] + phosphate [cytosol]

50. Cadmium diffusion extracellular to periplasm
   Cadmium [extracellular space] <=> Cadmium [periplasm]

51. L-cysteinylglycine diffusion extracellular to periplasm
   L-cysteinylglycine [extracellular space] <=> L-cysteinylglycine [periplasm]

52. Cys-Gly Transport in via Proton Symport, periplasmatic
   L-cysteinylglycine [periplasm] + 2 H+ [periplasm] => L-cysteinylglycine [cytosol] + 2 H+ [cytosol]

53. Chloramphenicol diffusion extracellular to periplasm
   Chloramphenicol [extracellular space] <=> Chloramphenicol [periplasm]

54. Chloramphenicol transport, reversible, hypothetical reaction, periplasmatic
   Chloramphenicol [periplasm] <=> Chloramphenicol [cytosol]

55. Cholesterol uptake (extracellular), periplasmatic
   cholesterol [periplasm] => cholesterol [cytosol]

56. Citrate diffusion extracellular to periplasm
   Citrate [extracellular space] <=> Citrate [periplasm]

57. citrate transport in via proton symport, periplasmatic
   Citrate [periplasm] + H+ [periplasm] => Citrate [cytosol] + H+ [cytosol]

58. Chloride diffusion extracellular to periplasm
   Chloride [extracellular space] <=> Chloride [periplasm]

59. Major Facilitator(MFS) TCDB:2.A.1.14.6, periplasmatic
   Chloride [periplasm] <=> Chloride [cytosol]

60. carbon dioxide diffusion extracellular to periplasm
   CO2 [extracellular space] <=> CO2 [periplasm]

61. CO2 Transporter via Diffusion, periplasmatic
   CO2 [periplasm] <=> CO2 [cytosol]

62. Co2+ diffusion extracellular to periplasm
   Co2+ [extracellular space] <=> Co2+ [periplasm]

63. cobalt transport in/out via permease (no H+), periplasmatic
   Co2+ [cytosol] <=> Co2+ [periplasm]

64. chromate transport out via proton antiport, periplasmatic
   chromate [cytosol] + H+ [periplasm] <=> chromate [periplasm] + H+ [cytosol]

65. chromate diffusion extracellular to periplasm
   chromate [extracellular space] <=> chromate [periplasm]

66. cytosine diffusion extracellular to periplasm
   cytosine [extracellular space] <=> cytosine [periplasm]

67. cytosine transport in via proton symport, periplasmatic
   cytosine [periplasm] + H+ [periplasm] => cytosine [cytosol] + H+ [cytosol]

68. Cu2+ diffusion extracellular to periplasm
   Cu2+ [extracellular space] <=> Cu2+ [periplasm]

69. Copper transport via ABC system, periplasmatic
   ATP [cytosol] + Cu2+ [periplasm] + H2O [cytosol] => ADP [cytosol] + Cu2+ [cytosol] + H+ [cytosol] + phosphate [cytosol]

70. Copper export via ATPase, periplasmatic
   ATP [cytosol] + Cu2+ [cytosol] + H2O [cytosol] => ADP [cytosol] + Cu2+ [periplasm] + H+ [cytosol] + phosphate [cytosol]

71. L-cysteine diffusion extracellular to periplasm
   L-cysteine [extracellular space] <=> L-cysteine [periplasm]

72. L-cysteine reversible transport via proton symport, periplasmatic
   L-cysteine [periplasm] + H+ [periplasm] <=> L-cysteine [cytosol] + H+ [cytosol]

73. Clonazepam diffusion extracellular to periplasm
   Clonazepam [extracellular space] <=> Clonazepam [periplasm]

74. Clonazepam transport, reversible, hypothetical reaction, periplasmatic
   Clonazepam [periplasm] <=> Clonazepam [cytosol]

75. Gemcitabine diffusion extracellular to periplasm
   Gemcitabine [extracellular space] <=> Gemcitabine [periplasm]

76. Gemcitabine (2,2-difluorodeoxycytidine) Purine nucleoside ABC transporter, periplasmatic
   ATP [cytosol] + Gemcitabine [periplasm] + H2O [cytosol] => ADP [cytosol] + Gemcitabine [cytosol] + H+ [cytosol] + phosphate [cytosol]

77. 2,2-Difluorodeoxyuridine export, periplasmatic
   2,2-Difluorodeoxyuridine [cytosol] => 2,2-Difluorodeoxyuridine [periplasm]

78. 2,2-Difluorodeoxyuridine diffusion extracellular to periplasm
   2,2-Difluorodeoxyuridine [extracellular space] <=> 2,2-Difluorodeoxyuridine [periplasm]

79. ethanesulfonate diffusion extracellular to periplasm
   ethanesulfonate [extracellular space] <=> ethanesulfonate [periplasm]

80. ethanesulfonate transport via ABC system, periplasmatic
   ATP [cytosol] + ethanesulfonate [periplasm] + H2O [cytosol] => ADP [cytosol] + ethanesulfonate [cytosol] + H+ [cytosol] + phosphate [cytosol]

81. Fe2+ diffusion extracellular to periplasm
   Fe2+ [extracellular space] <=> Fe2+ [periplasm]

82. iron (II) transport via ABC system, periplasmatic
   ATP [cytosol] + Fe2+ [periplasm] + H2O [cytosol] => ADP [cytosol] + Fe2+ [cytosol] + H+ [cytosol] + phosphate [cytosol]

83. Fe3+ diffusion extracellular to periplasm
   Fe3+ [extracellular space] <=> Fe3+ [periplasm]

84. iron (III) transport via ABC system, periplasmatic, EC 3.6.3.30
   ATP [cytosol] + Fe3+ [periplasm] + H2O [cytosol] => ADP [cytosol] + Fe3+ [cytosol] + H+ [cytosol] + phosphate [cytosol]

85. Folate Transport by ABCa11, periplasmatic
   ATP [cytosol] + Folate [cytosol] + H2O [cytosol] => ADP [cytosol] + Folate [periplasm] + H+ [cytosol] + phosphate [cytosol]

86. Folate diffusion extracellular to periplasm
   Folate [extracellular space] <=> Folate [periplasm]

87. Formate diffusion extracellular to periplasm
   Formate [extracellular space] <=> Formate [periplasm]

88. formate transport via diffusion, periplasmatic
   Formate [periplasm] <=> Formate [cytosol]

89. D-Fructose diffusion extracellular to periplasm
   D-Fructose [extracellular space] <=> D-Fructose [periplasm]

90. D-fructose transport via PEP:Pyr PTS, periplasmatic
   D-Fructose [periplasm] + Phosphoenolpyruvate [cytosol] => D-Fructose 1-phosphate [cytosol] + Pyruvate [cytosol]

91. Fumarate diffusion extracellular to periplasm
   Fumarate [extracellular space] <=> Fumarate [periplasm]

92. fumarate reversible transport via symport, periplasmatic
   Fumarate [periplasm] + H+ [periplasm] <=> Fumarate [cytosol] + H+ [cytosol]

93. galactitol diffusion extracellular to periplasm
   galactitol [extracellular space] <=> galactitol [periplasm]

94. Galactitol transport via PEP:Pyr PTS, periplasmatic
   galactitol [periplasm] + Phosphoenolpyruvate [cytosol] => Galactitol 1-phosphate [cytosol] + Pyruvate [cytosol]

95. D-Glucosamine diffusion extracellular to periplasm
   D-Glucosamine [extracellular space] <=> D-Glucosamine [periplasm]

96. D-glucosamine transport via PEP:Pyr PTS, periplasmatic
   D-Glucosamine [periplasm] + Phosphoenolpyruvate [cytosol] => D-Glucosamine 6-phosphate [cytosol] + Pyruvate [cytosol]

97. glycolaldehyde diffusion extracellular to periplasm
   glycolaldehyde [extracellular space] <=> glycolaldehyde [periplasm]

98. Glycoaldehydye reversible transport, periplasmatic
   glycolaldehyde [periplasm] <=> glycolaldehyde [cytosol]

99. D-glucose diffusion extracellular to periplasm
   D-glucose [extracellular space] <=> D-glucose [periplasm]

100. D-glucose transport via PEP:Pyr PTS, periplasmatic
   D-glucose [periplasm] + Phosphoenolpyruvate [cytosol] => D-Glucose 6-phosphate [cytosol] + Pyruvate [cytosol]

101. L-glutamine diffusion extracellular to periplasm
   L-glutamine [extracellular space] <=> L-glutamine [periplasm]

102. L-glutamine transport via ABC system, periplasmatic, EC 3.6.3.21
   ATP [cytosol] + L-glutamine [periplasm] + H2O [cytosol] => ADP [cytosol] + L-glutamine [cytosol] + H+ [cytosol] + phosphate [cytosol]

103. Glutarate diffusion extracellular to periplasm
   Glutarate [extracellular space] <=> Glutarate [periplasm]

104. Glutarate transport via proton symport, reversible, periplasmatic
   Glutarate [periplasm] + H+ [periplasm] <=> Glutarate [cytosol] + H+ [cytosol]

105. L-glutamate diffusion extracellular to periplasm
   L-glutamate [extracellular space] <=> L-glutamate [periplasm]

106. L-glutamate transport via proton symport, reversible, periplasmatic
   L-glutamate [periplasm] + H+ [periplasm] <=> L-glutamate [cytosol] + H+ [cytosol]

107. Major Facilitator (Mfs) Tcdb:2.A.18.6.3, periplasmatic
   L-glutamate [periplasm] + Sodium [periplasm] => L-glutamate [cytosol] + Sodium [cytosol]

108. glycine betaine diffusion extracellular to periplasm
   glycine betaine [extracellular space] <=> glycine betaine [periplasm]

109. Glycine betaine transport via proton symport, reversible, periplasmatic
   glycine betaine [periplasm] + H+ [periplasm] <=> glycine betaine [cytosol] + H+ [cytosol]

110. Glycerol diffusion extracellular to periplasm
   Glycerol [extracellular space] <=> Glycerol [periplasm]

111. Glycerol Transport via Channel, periplasmatic
   Glycerol [cytosol] <=> Glycerol [periplasm]

112. Glycine diffusion extracellular to periplasm
   Glycine [extracellular space] <=> Glycine [periplasm]

113. Guanine diffusion extracellular to periplasm
   Guanine [extracellular space] <=> Guanine [periplasm]

114. guanine transport in via proton symport, periplasmatic
   Guanine [periplasm] + H+ [periplasm] => Guanine [cytosol] + H+ [cytosol]

115. Water diffusion extracellular to periplasm
   H2O [extracellular space] <=> H2O [periplasm]

116. H2O Transport via Diffusion, periplasmatic
   H2O [periplasm] <=> H2O [cytosol]

117. Hydrogen sulfide diffusion extracellular to periplasm
   Hydrogen sulfide [extracellular space] <=> Hydrogen sulfide [periplasm]

118. h2s transport (diffusion), periplasmatic
   Hydrogen sulfide [periplasm] <=> Hydrogen sulfide [cytosol]

119. hydrogen transport, periplasmatic
   Hydrogen [cytosol] <=> Hydrogen [periplasm]

120. Hydrogen diffusion extracellular to periplasm
   Hydrogen [extracellular space] <=> Hydrogen [periplasm]

121. hexanesulfonate diffusion extracellular to periplasm
   hexanesulfonate [extracellular space] <=> hexanesulfonate [periplasm]

122. hexanesulfonate transport via ABC system, periplasmatic
   ATP [cytosol] + H2O [cytosol] + hexanesulfonate [periplasm] => ADP [cytosol] + H+ [cytosol] + hexanesulfonate [cytosol] + phosphate [cytosol]

123. Mercury (Hg+2) ABC transporter, periplasmatic
   ATP [cytosol] + H2O [cytosol] + Hg2+ [cytosol] => ADP [cytosol] + H+ [cytosol] + Hg2+ [periplasm] + phosphate [cytosol]

124. Hg2+ diffusion extracellular to periplasm
   Hg2+ [extracellular space] <=> Hg2+ [periplasm]

125. L-histidine diffusion extracellular to periplasm
   L-histidine [extracellular space] <=> L-histidine [periplasm]

126. L-histidine reversible transport via proton symport, periplasmatic
   H+ [periplasm] + L-histidine [periplasm] <=> H+ [cytosol] + L-histidine [cytosol]

127. Hypoxanthine diffusion extracellular to periplasm
   Hypoxanthine [extracellular space] <=> Hypoxanthine [periplasm]

128. Hypoxanthine transport irreversible, periplasmatic
   Hypoxanthine [periplasm] => Hypoxanthine [cytosol]

129. proton diffusion extracellular to periplasm
   H+ [extracellular space] <=> H+ [periplasm]

130. L-isoleucine diffusion extracellular to periplasm
   L-isoleucine [extracellular space] <=> L-isoleucine [periplasm]

131. L-isoleucine transport via ABC system, periplasmatic
   ATP [cytosol] + H2O [cytosol] + L-isoleucine [periplasm] => ADP [cytosol] + H+ [cytosol] + L-isoleucine [cytosol] + phosphate [cytosol]

132. Transport of L-Isoleucine  via Diffusion, periplasmatic
   L-isoleucine [periplasm] <=> L-isoleucine [cytosol]

133. L isoleucine transport in via proton symport, periplasmatic
   H+ [periplasm] + L-isoleucine [periplasm] => H+ [cytosol] + L-isoleucine [cytosol]

134. Inosine diffusion extracellular to periplasm
   Inosine [extracellular space] <=> Inosine [periplasm]

135. inosine transport in via proton symport, irreversible, periplasmatic
   H+ [periplasm] + Inosine [periplasm] => H+ [cytosol] + Inosine [cytosol]

136. Isethionic acid diffusion extracellular to periplasm
   Isethionic acid [extracellular space] <=> Isethionic acid [periplasm]

137. isethionate transport via ABC system, periplasmatic
   ATP [cytosol] + H2O [cytosol] + Isethionic acid [periplasm] => ADP [cytosol] + H+ [cytosol] + Isethionic acid [cytosol] + phosphate [cytosol]

138. potassium diffusion extracellular to periplasm
   potassium [extracellular space] <=> potassium [periplasm]

139. potassium transport via uniport reversible (facilitated diffusion), periplasmatic
   potassium [periplasm] <=> potassium [cytosol]

140. potassium proton antiporter irreversible, periplasmatic
   H+ [periplasm] + potassium [cytosol] => H+ [cytosol] + potassium [periplasm]

141. D-lactate diffusion extracellular to periplasm
   D-lactate [extracellular space] <=> D-lactate [periplasm]

142. D-Lactate Transport via Proton Symport, periplasmatic
   H+ [periplasm] + D-lactate [periplasm] <=> H+ [cytosol] + D-lactate [cytosol]

143. L-lactate diffusion extracellular to periplasm
   L-lactate [extracellular space] <=> L-lactate [periplasm]

144. L-lactate reversible transport via proton symport irreversible, periplasmatic
   H+ [periplasm] + L-lactate [periplasm] => H+ [cytosol] + L-lactate [cytosol]

145. L-cysteate(1-) diffusion extracellular to periplasm
   L-cysteate(1-) [extracellular space] <=> L-cysteate(1-) [periplasm]

146. L-cysteate transport via ABC system, periplasmatic
   L-cysteate(1-) [periplasm] + ATP [cytosol] + H2O [cytosol] => L-cysteate(1-) [cytosol] + ADP [cytosol] + H+ [cytosol] + phosphate [cytosol]

147. L-leucine diffusion extracellular to periplasm
   L-leucine [extracellular space] <=> L-leucine [periplasm]

148. L-leucine transport via ABC system, periplasmatic
   ATP [cytosol] + H2O [cytosol] + L-leucine [periplasm] => ADP [cytosol] + H+ [cytosol] + L-leucine [cytosol] + phosphate [cytosol]

149. L-leucine reversible transport via proton symport, periplasmatic
   H+ [periplasm] + L-leucine [periplasm] <=> H+ [cytosol] + L-leucine [cytosol]

150. Maltose diffusion extracellular to periplasm
   Maltose [extracellular space] <=> Maltose [periplasm]

151. maltose transport via PEP:Pyr PTS, periplasmatic
   Maltose [periplasm] + Phosphoenolpyruvate [cytosol] => Maltose 6-phosphate [cytosol] + Pyruvate [cytosol]

152. (S)-malate(2-) diffusion extracellular to periplasm
   L-malate [extracellular space] <=> L-malate [periplasm]

153. na1[c]/malate symporter, periplasmatic
   L-malate [periplasm] + Sodium [periplasm] <=> L-malate [cytosol] + Sodium [cytosol]

154. L malate transport in via proton symport, periplasmatic
   H+ [periplasm] + L-malate [periplasm] => H+ [cytosol] + L-malate [cytosol]

155. D-Mannose diffusion extracellular to periplasm
   D-Mannose [extracellular space] <=> D-Mannose [periplasm]

156. D-mannose transport via PEP:Pyr PTS, periplasmatic
   D-Mannose [periplasm] + Phosphoenolpyruvate [cytosol] => D-Mannose 6-phosphate [cytosol] + Pyruvate [cytosol]

157. L-methionine-R-sulfoxide diffusion extracellular to periplasm
   L-methionine-R-sulfoxide [extracellular space] <=> L-methionine-R-sulfoxide [periplasm]

158. L-methionine R-oxide transport via ABC system, periplasmatic
   ATP [cytosol] + H2O [cytosol] + L-methionine-R-sulfoxide [periplasm] => ADP [cytosol] + H+ [cytosol] + L-methionine-R-sulfoxide [cytosol] + phosphate [cytosol]

159. L-Methionine Sulfoxide diffusion extracellular to periplasm
   L-Methionine Sulfoxide [extracellular space] <=> L-Methionine Sulfoxide [periplasm]

160. L-methionine S-oxide transport via ABC system, periplasmatic
   ATP [cytosol] + H2O [cytosol] + L-Methionine Sulfoxide [periplasm] => ADP [cytosol] + H+ [cytosol] + L-Methionine Sulfoxide [cytosol] + phosphate [cytosol]

161. D-Methionine diffusion extracellular to periplasm
   D-Methionine [extracellular space] <=> D-Methionine [periplasm]

162. D-methionine transport via ABC system, periplasmatic
   ATP [cytosol] + H2O [cytosol] + D-Methionine [periplasm] => ADP [cytosol] + H+ [cytosol] + D-Methionine [cytosol] + phosphate [cytosol]

163. L-methionine diffusion extracellular to periplasm
   L-methionine [extracellular space] <=> L-methionine [periplasm]

164. L-methionine reversible transport via proton symport, periplasmatic
   H+ [periplasm] + L-methionine [periplasm] <=> H+ [cytosol] + L-methionine [cytosol]

165. magnesium diffusion extracellular to periplasm
   magnesium [extracellular space] <=> magnesium [periplasm]

166. magnesium transport via ABC system, periplasmatic
   ATP [cytosol] + H2O [cytosol] + magnesium [periplasm] => ADP [cytosol] + H+ [cytosol] + magnesium [cytosol] + phosphate [cytosol]

167. Menaquinone Secretion/ Uptake (Menaquinone 8), periplasmatic
   Menaquinone 8 [cytosol] <=> Menaquinone 8 [periplasm]

168. Menaquinone 8 diffusion extracellular to periplasm
   Menaquinone 8 [extracellular space] <=> Menaquinone 8 [periplasm]

169. Mn2+ diffusion extracellular to periplasm
   Mn2+ [extracellular space] <=> Mn2+ [periplasm]

170. manganese transport in via proton symport, periplasmatic
   H+ [periplasm] + Mn2+ [periplasm] => H+ [cytosol] + Mn2+ [cytosol]

171. D-Mannitol diffusion extracellular to periplasm
   D-Mannitol [extracellular space] <=> D-Mannitol [periplasm]

172. mannitol transport via PEP:Pyr PTS, periplasmatic
   D-Mannitol [periplasm] + Phosphoenolpyruvate [cytosol] => D-Mannitol 1-phosphate [cytosol] + Pyruvate [cytosol]

173. 3-(n-Morpholino)Propanesulfonic Acid diffusion extracellular to periplasm
   3-(n-Morpholino)Propanesulfonic Acid [extracellular space] <=> 3-(n-Morpholino)Propanesulfonic Acid [periplasm]

174. MOPS transport via ABC system, periplasmatic
   ATP [cytosol] + H2O [cytosol] + 3-(n-Morpholino)Propanesulfonic Acid [periplasm] => ADP [cytosol] + H+ [cytosol] + 3-(n-Morpholino)Propanesulfonic Acid [cytosol] + phosphate [cytosol]

175. methanesulfonate diffusion extracellular to periplasm
   methanesulfonate [extracellular space] <=> methanesulfonate [periplasm]

176. methanesulfonate transport via ABC system (periplasm), periplasmatic
   ATP [cytosol] + H2O [cytosol] + methanesulfonate [periplasm] => ADP [cytosol] + H+ [cytosol] + methanesulfonate [cytosol] + phosphate [cytosol]

177. Sodium diffusion extracellular to periplasm
   Sodium [extracellular space] <=> Sodium [periplasm]

178. Nicotinic acid transport by proton symport reversible, periplasmatic
   H+ [cytosol] + Nicotinate [cytosol] <=> H+ [periplasm] + Nicotinate [periplasm]

179. Nicotinate diffusion extracellular to periplasm
   Nicotinate [extracellular space] <=> Nicotinate [periplasm]

180. sodium transport out via proton antiport, periplasmatic
   H+ [periplasm] + Sodium [cytosol] => H+ [cytosol] + Sodium [periplasm]

181. Nitrosochloramphenicol diffusion extracellular to periplasm
   Nitrosochloramphenicol [extracellular space] <=> Nitrosochloramphenicol [periplasm]

182. Nitrosochloramphenicol transport, reversible, hypothetical reaction, periplasmatic
   Nitrosochloramphenicol [periplasm] <=> Nitrosochloramphenicol [cytosol]

183. Transport of Ammonium ion, periplasmatic
   Ammonium [periplasm] <=> Ammonium [cytosol]

184. Ammonium diffusion extracellular to periplasm
   Ammonium [extracellular space] <=> Ammonium [periplasm]

185. Nitrate diffusion extracellular to periplasm
   Nitrate [extracellular space] <=> Nitrate [periplasm]

186. Nitrazepam, Benzalin, Neozepam diffusion extracellular to periplasm
   Nitrazepam, Benzalin, Neozepam [extracellular space] <=> Nitrazepam, Benzalin, Neozepam [periplasm]

187. Nitrazepam transport, reversible, hypothetical reaction, periplasmatic
   Nitrazepam, Benzalin, Neozepam [periplasm] <=> Nitrazepam, Benzalin, Neozepam [cytosol]

188. O2 diffusion extracellular to periplasm
   O2 [extracellular space] <=> O2 [periplasm]

189. O2 Transport (Diffusion), periplasmatic
   O2 [periplasm] <=> O2 [cytosol]

190. octadecanoate (n-C18:0) diffusion extracellular to periplasm
   octadecanoate (n-C18:0) [extracellular space] <=> octadecanoate (n-C18:0) [periplasm]

191. Octadecanoate transport via proton symport, periplasmatic
   H+ [periplasm] + octadecanoate (n-C18:0) [periplasm] => H+ [cytosol] + octadecanoate (n-C18:0) [cytosol]

192. Orotate Transporter, periplasmatic
   H+ [periplasm] + Orotate [periplasm] => H+ [cytosol] + Orotate [cytosol]

193. Lead diffusion extracellular to periplasm
   Lead [extracellular space] <=> Lead [periplasm]

194. Lead (Pb+2) ABC transporter, periplasmatic
   ATP [cytosol] + H2O [cytosol] + Lead [cytosol] => ADP [cytosol] + H+ [cytosol] + Lead [periplasm] + phosphate [cytosol]

195. Protoheme diffusion extracellular to periplasm
   Protoheme [extracellular space] <=> Protoheme [periplasm]

196. Heme transport via ABC system, periplasmatic
   ATP [cytosol] + H2O [cytosol] + Protoheme [periplasm] => ADP [cytosol] + H+ [cytosol] + Protoheme [cytosol] + phosphate [cytosol]

197. L-phenylalanine diffusion extracellular to periplasm
   L-phenylalanine [extracellular space] <=> L-phenylalanine [periplasm]

198. Pimelate diffusion extracellular to periplasm
   Pimelate [extracellular space] <=> Pimelate [periplasm]

199. pimelate transport via diffusion, reversible, periplasmatic
   Pimelate [periplasm] <=> Pimelate [cytosol]

200. phosphate transport via ABC system, periplasmatic
   ATP [cytosol] + H2O [cytosol] + phosphate [periplasm] => ADP [cytosol] + H+ [cytosol] + 2 phosphate [cytosol]

201. PIt7ir, periplasmatic
   3 Sodium [periplasm] + phosphate [periplasm] => 3 Sodium [cytosol] + phosphate [cytosol]

202. hydrogenphosphate diffusion extracellular to periplasm
   phosphate [extracellular space] <=> phosphate [periplasm]

203. (R)-Pantothenate diffusion extracellular to periplasm
   (R)-Pantothenate [extracellular space] <=> (R)-Pantothenate [periplasm]

204. Pantothenate sodium symporter, periplasmatic
   Sodium [periplasm] + (R)-Pantothenate [periplasm] => Sodium [cytosol] + (R)-Pantothenate [cytosol]

205. L-proline diffusion extracellular to periplasm
   L-proline [extracellular space] <=> L-proline [periplasm]

206. proline transporter, periplasmatic
   Sodium [periplasm] + L-proline [periplasm] <=> Sodium [cytosol] + L-proline [cytosol]

207. Putrescine diffusion extracellular to periplasm
   Putrescine [extracellular space] <=> Putrescine [periplasm]

208. putrescine excretion (cytosol to extracellular), periplasmatic
   Putrescine [cytosol] => Putrescine [periplasm]

209. Pyridoxamine diffusion extracellular to periplasm
   Pyridoxamine [extracellular space] <=> Pyridoxamine [periplasm]

210. Pyridoxamine transport via ECF transporter, periplasmatic
   ATP [cytosol] + H2O [cytosol] + Pyridoxamine [periplasm] => ADP [cytosol] + H+ [cytosol] + phosphate [cytosol] + Pyridoxamine [cytosol]

211. Pyridoxine diffusion extracellular to periplasm
   Pyridoxine [extracellular space] <=> Pyridoxine [periplasm]

212. Pyridoxine transport via ECF transporter, periplasmatic
   ATP [cytosol] + H2O [cytosol] + Pyridoxine [periplasm] => ADP [cytosol] + H+ [cytosol] + phosphate [cytosol] + Pyridoxine [cytosol]

213. Pyridoxal diffusion extracellular to periplasm
   Pyridoxal [extracellular space] <=> Pyridoxal [periplasm]

214. Pyridoxal transport via ECF transporter, periplasmatic
   ATP [cytosol] + H2O [cytosol] + Pyridoxal [periplasm] => ADP [cytosol] + H+ [cytosol] + phosphate [cytosol] + Pyridoxal [cytosol]

215. pyruvate diffusion extracellular to periplasm
   Pyruvate [extracellular space] <=> Pyruvate [periplasm]

216. Ubiquinone-8 uptake via ABC transporter, periplasmatic
   ATP [cytosol] + H2O [cytosol] + Ubiquinone-8 [periplasm] => ADP [cytosol] + H+ [cytosol] + phosphate [cytosol] + Ubiquinone-8 [cytosol]

217. Ubiquinone-8 diffusion extracellular to periplasm
   Ubiquinone-8 [extracellular space] <=> Ubiquinone-8 [periplasm]

218. R406 diffusion extracellular to periplasm
   R406 [extracellular space] <=> R406 [periplasm]

219. R788 (Fostamatinib) diffusion extracellular to periplasm
   R788 (Fostamatinib) [extracellular space] <=> R788 (Fostamatinib) [periplasm]

220. Riboflavin diffusion extracellular to periplasm
   Riboflavin [extracellular space] <=> Riboflavin [periplasm]

221. riboflavin transport in via proton symport reversible, periplasmatic
   H+ [periplasm] + Riboflavin [periplasm] <=> H+ [cytosol] + Riboflavin [cytosol]

222. Salicin diffusion extracellular to periplasm
   Salicin [extracellular space] <=> Salicin [periplasm]

223. salicin transport via PEP:Pyr PTS, periplasmatic
   Phosphoenolpyruvate [cytosol] + Salicin [periplasm] => Pyruvate [cytosol] + Salicin 6-phosphate [cytosol]

224. D-glucitol diffusion extracellular to periplasm
   D-glucitol [extracellular space] <=> D-glucitol [periplasm]

225. D sorbitol transport via PEPPyr PTS, periplasmatic
   Phosphoenolpyruvate [cytosol] + D-glucitol [periplasm] => Pyruvate [cytosol] + D-Sorbitol 6-phosphate [cytosol]

226. L-serine diffusion extracellular to periplasm
   L-serine [extracellular space] <=> L-serine [periplasm]

227. L-serine reversible transport via proton symport, periplasmatic
   H+ [periplasm] + L-serine [periplasm] <=> H+ [cytosol] + L-serine [cytosol]

228. Siroheme diffusion extracellular to periplasm
   Siroheme [extracellular space] <=> Siroheme [periplasm]

229. Siroheme transport via ABC system, periplasmatic
   ATP [cytosol] + H2O [cytosol] + Siroheme [periplasm] => ADP [cytosol] + H+ [cytosol] + phosphate [cytosol] + Siroheme [cytosol]

230. sulfate diffusion extracellular to periplasm
   sulfate [extracellular space] <=> sulfate [periplasm]

231. sulfate transport in via proton symport, periplasmatic
   H+ [periplasm] + sulfate [periplasm] <=> H+ [cytosol] + sulfate [cytosol]

232. Spermidine diffusion extracellular to periplasm
   Spermidine [extracellular space] <=> Spermidine [periplasm]

233. spermidine transport via ABC system, periplasmatic, EC 3.6.3.31
   ATP [cytosol] + H2O [cytosol] + Spermidine [periplasm] => ADP [cytosol] + H+ [cytosol] + phosphate [cytosol] + Spermidine [cytosol]

234. Succinate diffusion extracellular to periplasm
   Succinate [extracellular space] <=> Succinate [periplasm]

235. succinate transport via proton symport, periplasmatic
   H+ [periplasm] + Succinate [periplasm] <=> H+ [cytosol] + Succinate [cytosol]

236. Sucrose diffusion extracellular to periplasm
   Sucrose [extracellular space] <=> Sucrose [periplasm]

237. sucrose transport via PEP:Pyr PTS, periplasmatic
   Phosphoenolpyruvate [cytosol] + Sucrose [periplasm] => Pyruvate [cytosol] + Sucrose 6-phosphate [cytosol]

238. sulfoacetate diffusion extracellular to periplasm
   sulfoacetate [extracellular space] <=> sulfoacetate [periplasm]

239. sulfoacetate transport via ABC system, periplasmatic
   ATP [cytosol] + H2O [cytosol] + sulfoacetate [periplasm] => ADP [cytosol] + H+ [cytosol] + phosphate [cytosol] + sulfoacetate [cytosol]

240. Taurine diffusion extracellular to periplasm
   Taurine [extracellular space] <=> Taurine [periplasm]

241. taurine transport via ABC system, periplasmatic, EC 3.6.3.36
   ATP [cytosol] + H2O [cytosol] + Taurine [periplasm] => ADP [cytosol] + H+ [cytosol] + phosphate [cytosol] + Taurine [cytosol]

242. Thiamin diffusion extracellular to periplasm
   Thiamin [extracellular space] <=> Thiamin [periplasm]

243. thiamine transport via ABC system, periplasmatic
   ATP [cytosol] + H2O [cytosol] + Thiamin [periplasm] => ADP [cytosol] + H+ [cytosol] + phosphate [cytosol] + Thiamin [cytosol]

244. Thymidine diffusion extracellular to periplasm
   Thymidine [extracellular space] <=> Thymidine [periplasm]

245. Thymidine Transport in via Proton Symport Reversible, periplasmatic
   H+ [periplasm] + Thymidine [periplasm] <=> H+ [cytosol] + Thymidine [cytosol]

246. Trehalose diffusion extracellular to periplasm
   Trehalose [extracellular space] <=> Trehalose [periplasm]

247. trehalose transport via PEP:Pyr PTS, periplasmatic, EC 2.7.1.69
   Phosphoenolpyruvate [cytosol] + Trehalose [periplasm] => Pyruvate [cytosol] + alpha,alpha-Trehalose 6-phosphate [cytosol]

248. L-tryptophan diffusion extracellular to periplasm
   L-tryptophan [extracellular space] <=> L-tryptophan [periplasm]

249. tetradecanoate (n-C14:0) diffusion extracellular to periplasm
   tetradecanoate (n-C14:0) [extracellular space] <=> tetradecanoate (n-C14:0) [periplasm]

250. Tetradecanoate transport via proton symport, periplasmatic
   H+ [periplasm] + tetradecanoate (n-C14:0) [periplasm] => H+ [cytosol] + tetradecanoate (n-C14:0) [cytosol]

251. L-tyrosine diffusion extracellular to periplasm
   L-tyrosine [extracellular space] <=> L-tyrosine [periplasm]

252. uracil diffusion extracellular to periplasm
   uracil [extracellular space] <=> uracil [periplasm]

253. uracil transport in via proton symport, periplasmatic
   H+ [periplasm] + uracil [periplasm] => H+ [cytosol] + uracil [cytosol]

254. L-valine diffusion extracellular to periplasm
   L-valine [extracellular space] <=> L-valine [periplasm]

255. L-valine transport via ABC system, periplasmatic
   ATP [cytosol] + H2O [cytosol] + L-valine [periplasm] => ADP [cytosol] + H+ [cytosol] + phosphate [cytosol] + L-valine [cytosol]

256. L-Valine Transport via Diffusion (Extracellular to Cytosol), periplasmatic
   L-valine [periplasm] <=> L-valine [cytosol]

257. L valine transport in via proton symport, periplasmatic
   H+ [periplasm] + L-valine [periplasm] => H+ [cytosol] + L-valine [cytosol]

258. Xanthine diffusion extracellular to periplasm
   Xanthine [extracellular space] <=> Xanthine [periplasm]

259. xanthine transport in via proton symport, periplasmatic
   H+ [periplasm] + Xanthine [periplasm] => H+ [cytosol] + Xanthine [cytosol]

260. Zinc diffusion extracellular to periplasm
   Zinc [extracellular space] <=> Zinc [periplasm]

261. zinc transport via ABC system, periplasmatic, EC 3.6.3.5
   ATP [cytosol] + H2O [cytosol] + Zinc [periplasm] => ADP [cytosol] + H+ [cytosol] + phosphate [cytosol] + Zinc [cytosol]

262. Diffusion, periplasmatic
   Pyridoxal 5-phosphate [periplasm] <=> Pyridoxal 5-phosphate [cytosol]